tRNA modification in Rhizorhabdus dicambivorans Ndbn-20

Genome GCF_002355275.1 (Alphaproteobacteria); 38 of 67 orthologous groups present.

- DusA, tRNA-dihydrouridine synthase (COG0042; EC 1.3.1.91): CMV14_RS13945 (WP_066963527.1, 333 aa)
  (1) 5,6-dihydrouridine(20) in tRNA + NADP(+) = uridine(20) in tRNA + NADPH + H(+). (2) 5,6-dihydrouridine(20) in tRNA + NAD(+) = uridine(20) in tRNA + NADH + H(+)
- MiaA, tRNA A37 N6-isopentenylltransferase MiaA (COG0324; EC 2.5.1.75): CMV14_RS11920 (WP_066959102.1, 315 aa)
  adenosine(37) in tRNA + dimethylallyl diphosphate = N(6)-dimethylallyladenosine(37) in tRNA + diphosphate
- MiaB, tRNA A37 methylthiotransferase MiaB (COG0621; EC 2.8.4.3): CMV14_RS02295 (WP_066960284.1, 415 aa), CMV14_RS14225 (WP_066967253.1, 449 aa), CMV14_RS23495 (WP_066968210.1, 449 aa)
  N(6)-dimethylallyladenosine(37) in tRNA + (sulfur carrier)-SH + AH2 + 2 S-adenosyl-L-methionine = 2-methylsulfanyl-N(6)-dimethylallyladenosine(37) in tRNA + (sulfur carrier)-H + 5'-deoxyadenosine + L-methionine + A + S-adenosyl-L-homocysteine + 2 H(+)
- TsaB, tRNA A37 threonylcarbamoyladenosine modification protein TsaB (COG1214): CMV14_RS23465 (WP_066968666.1, 205 aa)
- TsaC, tRNA A37 threonylcarbamoyladenosine synthetase subunit TsaC/SUA5/YrdC (COG0009; EC 2.7.7.87): CMV14_RS11360 (WP_066959003.1, 313 aa)
  L-threonine + hydrogencarbonate + ATP = L-threonylcarbamoyladenylate + diphosphate + H2O
- TsaD, tRNA A37 threonylcarbamoyltransferase TsaD (COG0533; EC 2.3.1.234): CMV14_RS04810 (WP_066968590.1, 345 aa)
  L-threonylcarbamoyladenylate + adenosine(37) in tRNA = N(6)-L-threonylcarbamoyladenosine(37) in tRNA + AMP + H(+)
- TsaE, tRNA A37 threonylcarbamoyladenosine biosynthesis protein TsaE (COG0802): CMV14_RS02500 (WP_066960377.1, 147 aa)
- Trm11, tRNA G10 N-methylase Trm11 (COG1041; EC 2.1.1.214): CMV14_RS13260 (WP_139114830.1, 459 aa), CMV14_RS23950 (WP_066970045.1, 1399 aa)
  guanosine(10) in tRNA + S-adenosyl-L-methionine = N(2)-methylguanosine(10) in tRNA + S-adenosyl-L-homocysteine + H(+)
- TrmB, tRNA G46 N7-methylase TrmB (COG0220; EC 2.1.1.33): CMV14_RS03625 (WP_083215683.1, 226 aa)
  guanosine(46) in tRNA + S-adenosyl-L-methionine = N(7)-methylguanosine(46) in tRNA + S-adenosyl-L-homocysteine
- TrmD, tRNA G37 N-methylase TrmD (COG0336; EC 2.1.1.228): CMV14_RS02410 (WP_066960327.1, 246 aa)
  guanosine(37) in tRNA + S-adenosyl-L-methionine = N(1)-methylguanosine(37) in tRNA + S-adenosyl-L-homocysteine + H(+)
- MnmA, tRNA U34 2-thiouridine synthase MnmA/TrmU, contains the PP-loop ATPase domain (COG0482; EC 2.8.1.13): CMV14_RS17310 (WP_066962186.1, 374 aa)
  S-sulfanyl-L-cysteinyl-[protein] + uridine(34) in tRNA + AH2 + ATP = 2-thiouridine(34) in tRNA + L-cysteinyl-[protein] + A + AMP + diphosphate + H(+)
- MnmE, tRNA U34 5-carboxymethylaminomethyl modifying GTPase MnmE/TrmE (COG0486): CMV14_RS01810 (WP_066960053.1, 434 aa)
- MnmG, tRNA U34 5-carboxymethylaminomethyl modifying enzyme MnmG/GidA (COG0445): CMV14_RS01815 (WP_066960056.1, 619 aa)
- PcnB, tRNA nucleotidyltransferase/poly(A) polymerase (COG0617; EC 2.7.7.72): CMV14_RS11545 (WP_066959321.1, 400 aa)
  a tRNA precursor + 2 CTP + ATP = a tRNA with a 3' CCA end + 3 diphosphate
- QueA, S-adenosylmethionine:tRNA-ribosyltransferase-isomerase (queuine synthetase) (COG0809; EC 2.4.99.17): CMV14_RS11140 (WP_066958969.1, 342 aa)
  7-aminomethyl-7-carbaguanosine(34) in tRNA + S-adenosyl-L-methionine = epoxyqueuosine(34) in tRNA + adenine + L-methionine + 2 H(+)
- QueC, 7-cyano-7-deazaguanine synthase (queuosine biosynthesis) (COG0603; EC 6.3.4.20): CMV14_RS07735 (WP_066966494.1, 230 aa)
  7-carboxy-7-carbaguanine + NH4(+) + 2 ATP = 7-cyano-7-carbaguanine + 2 AMP + 2 diphosphate + 2 H(+)
- QueE, 7-carboxy-7-deazaguanine synthase NrdG/QueE (COG0602; EC:4.3.99.3): CMV14_RS07740 (WP_066966491.1, 210 aa)
  6-carboxy-5,6,7,8-tetrahydropterin + H(+) = 7-carboxy-7-carbaguanine + NH4(+)
- QueFC, NADPH-dependent 7-cyano-7-deazaguanine reductase QueF, C-terminal domain (COG0780; EC 1.7.1.13): CMV14_RS22110 (WP_066965623.1, 150 aa)
  7-aminomethyl-7-carbaguanine + 2 NADP(+) = 7-cyano-7-carbaguanine + 2 NADPH + 3 H(+)
- QueG, Epoxyqueuosine reductase QueG (queuosine biosynthesis) (COG1600; EC 1.17.99.6): CMV14_RS02085 (WP_066960199.1, 382 aa)
  epoxyqueuosine(34) in tRNA + AH2 = queuosine(34) in tRNA + A + H2O
- SpoU, tRNA G18 (ribose-2'-O)-methylase SpoU (COG0566; EC 2.1.1.34): CMV14_RS13775 (WP_066963540.1, 267 aa), CMV14_RS23640 (WP_066968292.1, 247 aa)
  guanosine(18) in tRNA + S-adenosyl-L-methionine = 2'-O-methylguanosine(18) in tRNA + S-adenosyl-L-homocysteine + H(+)
- TadA, tRNA(Arg) A34 adenosine deaminase TadA (COG0590; EC 3.5.4.33): CMV14_RS21825 (WP_066965749.1, 150 aa)
  adenosine(34) in tRNA + H2O + H(+) = inosine(34) in tRNA + NH4(+)
- RluF, tRNA(Tyr)-35 pseudouridylate synthase RluF (COG1187): CMV14_RS03000 (WP_066967954.1, 289 aa)
- Tgt, Queuine/archaeosine tRNA-ribosyltransferase (COG0343; EC 2.4.2.29): CMV14_RS11670 (WP_066959057.1, 379 aa)
  7-aminomethyl-7-carbaguanine + guanosine(34) in tRNA = 7-aminomethyl-7-carbaguanosine(34) in tRNA + guanine
- TilS, tRNA(Ile)-lysidine synthase TilS/MesJ or tRNA-C32 2-thiocytidine synthase TtcA (COG0037; EC 6.3.4.19;EC 2.8.1.-): CMV14_RS17670 (WP_066962371.1, 314 aa)
  cytidine(34) in tRNA(Ile2) + L-lysine + ATP = lysidine(34) in tRNA(Ile2) + AMP + diphosphate + H(+)
- Trm4, tRNA-C34 or C48 C5-methylase Trm4/Trm9 (COG0144; EC:2.1.1.229;EC 2.1.1.-): CMV14_RS04770 (WP_066968602.1, 426 aa), CMV14_RS13720 (WP_066963314.1, 389 aa)
  5-(carboxymethyl)uridine(34) in tRNA + S-adenosyl-L-methionine = 5-(2-methoxy-2-oxoethyl)uridine(34) in tRNA + S-adenosyl-L-homocysteine
- Trm7, tRNA-C32/G34 (ribose-2'-O)-methylase Trm7 (COG0293; EC 2.1.1.205): CMV14_RS16925 (WP_066969054.1, 230 aa)
  cytidine(32)/guanosine(34) in tRNA + 2 S-adenosyl-L-methionine = 2'-O-methylcytidine(32)/2'-O-methylguanosine(34) in tRNA + 2 S-adenosyl-L-homocysteine + 2 H(+)
- TrmA, tRNA/tmRNA/rRNA uracil-C5-methylase, TrmA/RlmC/RlmD family (COG2265; EC 2.1.1.35;EC 2.1.1.189;EC 2.1.1.190): CMV14_RS15255 (WP_066963074.1, 400 aa)
  uridine(54) in tRNA + S-adenosyl-L-methionine = 5-methyluridine(54) in tRNA + S-adenosyl-L-homocysteine + H(+); uridine(747) in 23S rRNA + S-adenosyl-L-methionine = 5-methyluridine(747) in 23S rRNA + S-adenosyl-L-homocysteine + H(+); uridine(1939) in 23S rRNA + S-adenosyl-L-methionine = 5-methyluridine(1939) in 23S rRNA + S-adenosyl-L-homocysteine + H(+)
- TrmFO, Folate-dependent tRNA-U54 methylase TrmFO/GidA (COG1206; EC 2.1.1.74): CMV14_RS10380 (WP_066964951.1, 442 aa)
  (1) uridine(54) in tRNA + (6R)-5,10-methylene-5,6,7,8-tetrahydrofolate + NADH + H(+) = 5-methyluridine(54) in tRNA + (6S)-5,6,7,8-tetrahydrofolate + NAD(+). (2) uridine(54) in tRNA + (6R)-5,10-methylene-5,6,7,8-tetrahydrofolate + NADPH + H(+) = 5-methyluridine(54) in tRNA + (6S)-5,6,7,8-tetrahydrofolate + NADP(+)
- TrmJ, tRNA-C32,U32 (ribose-2'-O)-methylase TrmJ or a related methyltransferase (COG0565; EC 2.1.1.200): CMV14_RS09170 (WP_066964388.1, 238 aa)
  (1) cytidine(32) in tRNA + S-adenosyl-L-methionine = 2'-O-methylcytidine(32) in tRNA + S-adenosyl-L-homocysteine + H(+). (2) uridine(32) in tRNA + S-adenosyl-L-methionine = 2'-O-methyluridine(32) in tRNA + S-adenosyl-L-homocysteine + H(+)
- Dcm, tRNA-C38 C5-methylase DNMT2/TRDMT1 (COG0270; EC 2.1.1.204): CMV14_RS17980 (WP_066962676.1, 395 aa)
  cytidine(38) in tRNA + S-adenosyl-L-methionine = 5-methylcytidine(38) in tRNA + S-adenosyl-L-homocysteine + H(+)
- CmoB, tRNA-U34 carboxymethyltransferase CmoB (COG0500; EC 2.5.1.-): CMV14_RS03025 (WP_066967970.1, 200 aa)
- CmoM, tRNA-U34 5-carboxymethoxyuridine methylase CmoM (COG2227; EC:2.1.1.-): CMV14_RS01970 (WP_066960132.1, 242 aa), CMV14_RS06280 (WP_202820884.1, 914 aa), CMV14_RS17635 (WP_066962354.1, 236 aa), CMV14_RS17700 (WP_066962386.1, 244 aa)
- TapT, tRNA-U47 aminocarboxypropyltransferase TapT (COG1187; EC:2.5.1.25): CMV14_RS03000 (WP_066967954.1, 289 aa)
  a uridine in tRNA + S-adenosyl-L-methionine = a 3-[(3S)-3-amino-3-carboxypropyl]uridine in tRNA + S-methyl-5'-thioadenosine + H(+)
- TrmL, tRNA(Leu) C34 or U34 (ribose-2'-O)-methylase TrmL, contains SPOUT domain (COG0219; EC 2.1.1.207): CMV14_RS07775 (WP_066966476.1, 149 aa)
  (1) cytidine(34) in tRNA + S-adenosyl-L-methionine = 2'-O-methylcytidine(34) in tRNA + S-adenosyl-L-homocysteine + H(+). (2) 5-carboxymethylaminomethyluridine(34) in tRNA(Leu) + S-adenosyl-L-methionine = 5-carboxymethylaminomethyl-2'-O-methyluridine(34) in tRNA(Leu) + S-adenosyl-L-homocysteine + H(+)
- TrmN6, tRNA1(Val) A37 N6-methylase TrmN6 (COG4123; EC 2.1.1.223): CMV14_RS16505 (WP_066965129.1, 314 aa)
  adenosine(37) in tRNA1(Val) + S-adenosyl-L-methionine = N(6)-methyladenosine(37) in tRNA1(Val) + S-adenosyl-L-homocysteine + H(+)
- TrmR, tRNA 5-hydroxyU34 O-methylase TrmR/YrrM (COG4122; EC 2.1.1.-): CMV14_RS24565 (WP_021245286.1, 254 aa), CMV14_RS26985 (WP_202820879.1, 435 aa)
- TruA, tRNA-U38,U39,U40 pseudouridine synthase TruA (COG0101; EC 5.4.99.12): CMV14_RS06410 (WP_066960963.1, 251 aa)
  uridine(38/39/40) in tRNA = pseudouridine(38/39/40) in tRNA
- TruB, tRNA-U55 pseudouridine synthase TruB (COG0130; EC 5.4.99.25): CMV14_RS22965 (WP_066963687.1, 306 aa)
  uridine(55) in tRNA = pseudouridine(55) in tRNA
Not found in this genome: MiaE (COG4445), TcdA (COG1179), Bud32 (COG3642), Pcc1 (COG2892), MnmC (COG4121), QueD (COG0720), CCA1 (COG1746), Cgi121 (COG1617), Gcd14 (COG2519), Pus10 (COG1258), SEN2 (COG1676), SelU (COG2603), Tan1 (COG1818), Thg1 (COG4021), TiaS (COG1571), TmcA (COG1444), TmcAL (COG1323), Trl1 (COG5324), Trm5 (COG2520), TrmK (COG2384), TrmO (COG1720), TrmY (COG1901), Trm1 (COG1867), Trm10 (COG2419), Trm14 (COG0116), TruD (COG0585), Tyw1 (COG0731), Tyw3 (COG1590),  (COG2117)
